A KEGG organism pathway
Organism: Sulfurisphaera javensis (Prokaryotes > Archaea > Thermoproteota > Sulfurisphaera)
The steps and any description are KEGG's general ones. This genome's genes are matched to them by orthology.
Only part of this genome's gene assignments is listed here.

Reaction sequence 1 (genes listed for only part of it)
Step 1: L-2-Aminoadipate => LysW-gamma-L-alpha-aminoadipate. L-2-Aminoadipate + alpha-Aminoadipate carrier protein LysW + ATP <=> LysW-gamma-L-alpha-aminoadipate + ADP + Orthophosphate (R09775, EC 6.3.2.43). Catalysed by [lysine-biosynthesis-protein LysW]---L-2-aminoadipate ligase: lysX_1 (SJAV_11570).
Step 2: LysW-gamma-L-alpha-aminoadipate => LysW-gamma-L-alpha-aminoadipyl 6-phosphate. LysW-gamma-L-alpha-aminoadipate + ATP <=> LysW-gamma-L-alpha-aminoadipyl 6-phosphate + ADP (R09776, EC 2.7.2.17). Catalysed by [amino group carrier protein]-L-2-aminoadipate/L-glutamate 6-kinase: SJAV_11600.
Step 3: LysW-gamma-L-alpha-aminoadipyl 6-phosphate => LysW-gamma-L-alpha-aminoadipate 6-semialdehyde. LysW-gamma-L-alpha-aminoadipyl 6-phosphate + NADPH + H+ <=> LysW-gamma-L-alpha-aminoadipate 6-semialdehyde + NADP+ + Orthophosphate (R09777, EC 1.2.1.103). Catalysed by [amino group carrier protein]-6-phospho-L-2-aminoadipate/5-phospho-L-glutamate reductase: argC (SJAV_11610).
Step 4: LysW-gamma-L-alpha-aminoadipate 6-semialdehyde => LysW-gamma-L-lysine. Reaction R09778.
Step 5: LysW-gamma-L-lysine => L-Lysine. Reaction R09779.

Further reactions
  4-Phospho-L-aspartate => L-Aspartate 4-semialdehyde. L-Aspartate 4-semialdehyde + Orthophosphate + NADP+ <=> 4-Phospho-L-aspartate + NADPH + H+ (R02291, EC 1.2.1.11). Catalysed by aspartate-semialdehyde dehydrogenase: asd_2 (SJAV_22440).

Name of this pathway: Lysine biosynthesis - Sulfurisphaera javensis
KEGG pathway sjv00300
Class: Metabolism > Amino acid metabolism

Modules complete in this genome
  Lysine biosynthesis, mediated by LysW, 2-aminoadipate => lysine (M00031)
